DNA IR-damage and cellular response via ATR (part 4 of 4)
Rattus norvegicus pathway, WikiPathways WP4016
This pathway was inferred from Homo sapiens pathway WP4016.gpml (WP4016_r141198) with a 92.0% conversion rate.
Classified as: altered double-strand DNA repair pathway; G2/M checkpoint pathway; G1/S DNA damage checkpoint pathway; ATM and Rad3-related (ATR) signaling pathway; Seckel syndrome; altered single-strand DNA repair pathway; skin cancer; cancer

- Zietlow L et al. (2009) Evidence for the involvement of human DNA polymerase N in the repair of DNA interstrand cross-links. Biochemistry. PMID 19908865
- Ulbricht T et al. (2012) PML promotes MHC class II gene expression by stabilizing the class II transactivator. J Cell Biol. PMID 23007646
- Turowski P et al. (2003) Functional cdc25C dual-specificity phosphatase is required for S-phase entry in human cells. Mol Biol Cell. PMID 12857880
- Lykke-Andersen J et al. (2000) Human Upf proteins target an mRNA for nonsense-mediated decay when bound downstream of a termination codon. Cell. PMID 11163187
- Ball HL et al. (2005) ATRIP binding to replication protein A-single-stranded DNA promotes ATR-ATRIP localization but is dispensable for Chk1 phosphorylation. Mol Biol Cell. PMID 15743907
- Travali S et al. (1989) Structure of the human gene for the proliferating cell nuclear antigen. J Biol Chem. PMID 2565339
- Varon R et al. (1998) Nibrin, a novel DNA double-strand break repair protein, is mutated in Nijmegen breakage syndrome. Cell. PMID 9590180
- Davies DR et al. (2002) Insights into substrate binding and catalytic mechanism of human tyrosyl-DNA phosphodiesterase (Tdp1) from vanadate and tungstate-inhibited structures. J Mol Biol. PMID 12470949
- Iaccarino I et al. (1998) hMSH2 and hMSH6 play distinct roles in mismatch binding and contribute differently to the ATPase activity of hMutSalpha. EMBO J. PMID 9564049
- Yang H et al. (2002) BRCA2 function in DNA binding and recombination from a BRCA2-DSS1-ssDNA structure. Science. PMID 12228710
- Kansikas M et al. (2011) Verification of the three-step model in assessing the pathogenicity of mismatch repair gene variants. Hum Mutat. PMID 21120944
- Kurumizaka H et al. (1999) Human Rad51 amino acid residues required for Rad52 binding. J Mol Biol. PMID 10448035
- Poyurovsky MV et al. (2010) The C terminus of p53 binds the N-terminal domain of MDM2. Nat Struct Mol Biol. PMID 20639885
- Lee S et al. (2014) miR-543 and miR-590-3p regulate human mesenchymal stem cell aging via direct targeting of AIMP3/p18. Age (Dordr). PMID 25465621
- Floquet C et al. (2011) Rescue of non-sense mutated p53 tumor suppressor gene by aminoglycosides. Nucleic Acids Res. PMID 21149266
- Bennett RA et al. (1997) Interaction of human apurinic endonuclease and DNA polymerase beta in the base excision repair pathway. Proc Natl Acad Sci U S A. PMID 9207062
- Buchko GW et al. (1999) Interactions of human nucleotide excision repair protein XPA with DNA and RPA70 Delta C327: chemical shift mapping and 15N NMR relaxation studies. Biochemistry. PMID 10563794
- Phan RT et al. (2005) BCL6 interacts with the transcription factor Miz-1 to suppress the cyclin-dependent kinase inhibitor p21 and cell cycle arrest in germinal center B cells. Nat Immunol. PMID 16142238
- Yuan Z et al. (2008) Activation of FOXO1 by Cdk1 in cycling cells and postmitotic neurons. Science. PMID 18356527
- Mihaylov IS et al. (2002) Control of DNA replication and chromosome ploidy by geminin and cyclin A. Mol Cell Biol. PMID 11865064
- Yamane K et al. (2003) Both DNA topoisomerase II-binding protein 1 and BRCA1 regulate the G2-M cell cycle checkpoint. Cancer Res. PMID 12810625
- Liu S et al. (2013) Nek1 kinase associates with ATR-ATRIP and primes ATR for efficient DNA damage signaling. Proc Natl Acad Sci U S A. PMID 23345434
- Lehner CF et al. (1989) Expression and function of Drosophila cyclin A during embryonic cell cycle progression. Cell. PMID 2564316
- Wu X et al. (1994) p53 and E2F-1 cooperate to mediate apoptosis. Proc Natl Acad Sci USA. PMID 8170954
- Kleiman FE et al. (1999) Functional interaction of BRCA1-associated BARD1 with polyadenylation factor CstF-50. Science. PMID 10477523
- Jacobs DM et al. (1999) Human replication protein A: global fold of the N-terminal RPA-70 domain reveals a basic cleft and flexible C-terminal linker. J Biomol NMR. PMID 10526407
- Aboussekhra A et al. (1995) Mammalian DNA nucleotide excision repair reconstituted with purified protein components. Cell. PMID 7697716
- Vicart A et al. (2006) Increased chromatin association of Sp1 in interphase cells by PP2A-mediated dephosphorylations. J Mol Biol. PMID 17049555
- Eisenreich A et al. (2009) Cdc2-like kinases and DNA topoisomerase I regulate alternative splicing of tissue factor in human endothelial cells. Circ Res. PMID 19168442
- Kemp MG et al. (2010) An alternative form of replication protein a expressed in normal human tissues supports DNA repair. J Biol Chem. PMID 19996105
- Zhang X et al. (2004) Artemis is a phosphorylation target of ATM and ATR and is involved in the G2/M DNA damage checkpoint response. Mol Cell Biol. PMID 15456891
- Zhang S et al. (2008) PCNA is ubiquitinated by RNF8. Cell Cycle. PMID 18948756
- Haahr P et al. (2016) Activation of the ATR kinase by the RPA-binding protein ETAA1. Nat Cell Biol. PMID 27723717
- Keegan KS et al. (1996) The Atr and Atm protein kinases associate with different sites along meiotically pairing chromosomes. Genes Dev. PMID 8843195
- Mendez LM et al. (2008) CtBP is an essential corepressor for BCL6 autoregulation. Mol Cell Biol. PMID 18212045
- Clarke CA et al. (2005) DNA-dependent phosphorylation of Chk1 and Claspin in a human cell-free system. Biochem J. PMID 15707391
- Matsuoka S et al. (2007) ATM and ATR substrate analysis reveals extensive protein networks responsive to DNA damage. Science. PMID 17525332
- Zhang Y et al. (2006) The role of NBS1 in DNA double strand break repair, telomere stability, and cell cycle checkpoint control. Cell Res. PMID 16467875
- Ishiai M et al. (2008) FANCI phosphorylation functions as a molecular switch to turn on the Fanconi anemia pathway. Nat Struct Mol Biol. PMID 18931676
- Saha P et al. (1998) The human homolog of Saccharomyces cerevisiae CDC45. J Biol Chem. PMID 9660782
- Oshimori N et al. (2006) The Plk1 target Kizuna stabilizes mitotic centrosomes to ensure spindle bipolarity. Nat Cell Biol. PMID 16980960
- Fujiwara T et al. (1998) Identification and chromosomal assignment of USP1, a novel gene encoding a human ubiquitin-specific protease. Genomics. PMID 9806842
- Yan J et al. (2007) The ubiquitin-interacting motif containing protein RAP80 interacts with BRCA1 and functions in DNA damage repair response. Cancer Res. PMID 17621610
- Matthess Y et al. (2010) Cdk1/cyclin B1 controls Fas-mediated apoptosis by regulating caspase-8 activity. Mol Cell Biol. PMID 20937773
- Wu L et al. (2006) BLAP75/RMI1 promotes the BLM-dependent dissolution of homologous recombination intermediates. Proc Natl Acad Sci U S A. PMID 16537486
- Wooster R et al. (1995) Identification of the breast cancer susceptibility gene BRCA2. Nature. PMID 8524414
- Macůrek L et al. (2008) Polo-like kinase-1 is activated by aurora A to promote checkpoint recovery. Nature. PMID 18615013
- You Z et al. (2009) CtIP links DNA double-strand break sensing to resection. Mol Cell. PMID 20064462
- Lin YL et al. (1998) The evolutionarily conserved zinc finger motif in the largest subunit of human replication protein A is required for DNA replication and mismatch repair but not for nucleotide excision repair. J Biol Chem. PMID 9430682
- Stiff T et al. (2006) ATR-dependent phosphorylation and activation of ATM in response to UV treatment or replication fork stalling. EMBO J. PMID 17124492
- Reini K et al. (2004) TopBP1 localises to centrosomes in mitosis and to chromosome cores in meiosis. Chromosoma. PMID 15138768
- Li X et al. (2015) Proteomic analyses reveal distinct chromatin-associated and soluble transcription factor complexes. Mol Syst Biol. PMID 25609649
- Dart DA et al. (2004) Recruitment of the cell cycle checkpoint kinase ATR to chromatin during S-phase. J Biol Chem. PMID 14871897
- Srivastava N et al. (2009) Role of H2AX in DNA damage response and human cancers. Mutat Res. PMID 18804552
- Tadokoro T et al. (2012) Human RECQL5 participates in the removal of endogenous DNA damage. Mol Biol Cell. PMID 22973052
- Woods WG et al. (1982) Normal repair of gamma radiation-induced single-strand and double-strand DNA breaks in retinoblastoma fibroblasts. Biochim Biophys Acta. PMID 7115720
- Bansbach CE et al. (2009) The annealing helicase SMARCAL1 maintains genome integrity at stalled replication forks. Genes Dev. PMID 19793861
- Peuscher MH et al. (2011) DNA-damage response and repair activities at uncapped telomeres depend on RNF8. Nat Cell Biol. PMID 21857671
- Roos-Mattjus P et al. (2002) Genotoxin-induced Rad9-Hus1-Rad1 (9-1-1) chromatin association is an early checkpoint signaling event. J Biol Chem. PMID 12228248
- Paull TT et al. (1998) The 3' to 5' exonuclease activity of Mre 11 facilitates repair of DNA double-strand breaks. Mol Cell. PMID 9651580
- Cortez D et al. (2001) ATR and ATRIP: partners in checkpoint signaling. Science. PMID 11721054
- Park BJ et al. (2005) The haploinsufficient tumor suppressor p18 upregulates p53 via interactions with ATM/ATR. Cell. PMID 15680327
- Spengler ML et al. (2008) Phosphorylation mediates Sp1 coupled activities of proteolytic processing, desumoylation and degradation. Cell Cycle. PMID 18239466
- Kelman Z (1997) PCNA: structure, functions and interactions. Oncogene. PMID 9038370
- Zhao H et al. (2001) ATR-mediated checkpoint pathways regulate phosphorylation and activation of human Chk1. Mol Cell Biol. PMID 11390642
- McNally BA et al. (2008) A role for cytoplasmic PML in cellular resistance to viral infection. PLoS One. PMID 18509536
- Gong Z et al. (2011) E3 ligase RFWD3 participates in replication checkpoint control. J Biol Chem. PMID 21504906
- Baynton K et al. (2003) WRN interacts physically and functionally with the recombination mediator protein RAD52. J Biol Chem. PMID 12750383
- Stucki M et al. (2005) MDC1 directly binds phosphorylated histone H2AX to regulate cellular responses to DNA double-strand breaks. Cell. PMID 16377563
- Grudic A et al. (2007) Replication protein A prevents accumulation of single-stranded telomeric DNA in cells that use alternative lengthening of telomeres. Nucleic Acids Res. PMID 17959650
- Ikegami T et al. (1998) Solution structure of the DNA- and RPA-binding domain of the human repair factor XPA. Nat Struct Biol. PMID 9699634
- Shao Z et al. (2012) Specific recognition of phosphorylated tail of H2AX by the tandem BRCT domains of MCPH1 revealed by complex structure. J. Struct. Biol.. PMID 22154951
- Deardorff MA et al. (2007) Mutations in cohesin complex members SMC3 and SMC1A cause a mild variant of cornelia de Lange syndrome with predominant mental retardation. Am J Hum Genet. PMID 17273969
- Wu-Baer F et al. (2003) The BRCA1/BARD1 heterodimer assembles polyubiquitin chains through an unconventional linkage involving lysine residue K6 of ubiquitin. J Biol Chem. PMID 12890688
- Hisanaga S et al. (2010) Regulation and role of cyclin-dependent kinase activity in neuronal survival and death. J Neurochem. PMID 21044075
- Li L et al. (1999) hRAD17, a structural homolog of the Schizosaccharomyces pombe RAD17 cell cycle checkpoint gene, stimulates p53 accumulation. Oncogene. PMID 10208430
- Littler DR et al. (2010) Structure of the FoxM1 DNA-recognition domain bound to a promoter sequence. Nucleic Acids Res. PMID 20360045
- Avedisov SN et al. (2000) Roughex mediates G(1) arrest through a physical association with cyclin A. Mol Cell Biol. PMID 11027291
- Cui S et al. (2003) Characterization of the DNA-unwinding activity of human RECQ1, a helicase specifically stimulated by human replication protein A. J Biol Chem. PMID 12419808
- Cheng X et al. (2012) Promyelocytic leukemia protein (PML) regulates endothelial cell network formation and migration in response to tumor necrosis factor α (TNFα) and interferon α (IFNα). J Biol Chem. PMID 22589541
- Dorsman JC et al. (2007) Identification of the Fanconi anemia complementation group I gene, FANCI. Cell Oncol. PMID 17452773
- Kagawa W et al. (2002) Crystal structure of the homologous-pairing domain from the human Rad52 recombinase in the undecameric form. Mol Cell. PMID 12191481
- Stiffler LA et al. (1999) Cyclin A and B functions in the early Drosophila embryo. Development. PMID 10556074
- Kamitani T et al. (1998) Covalent modification of PML by the sentrin family of ubiquitin-like proteins. J Biol Chem. PMID 9452416
- Sleeth KM et al. (2007) RPA mediates recombination repair during replication stress and is displaced from DNA by checkpoint signalling in human cells. J Mol Biol. PMID 17765923
- Sohn SY et al. (2009) Crystal structure of the human rad9-hus1-rad1 clamp. J Mol Biol. PMID 19464297
- Freire R et al. (1998) Human and mouse homologs of Schizosaccharomyces pombe rad1(+) and Saccharomyces cerevisiae RAD17: linkage to checkpoint control and mammalian meiosis. Genes Dev. PMID 9716408
- Yoshida K et al. (2002) c-Abl tyrosine kinase regulates the human Rad9 checkpoint protein in response to DNA damage. Mol Cell Biol. PMID 11971963
- Brady ME et al. (1999) Tip60 is a nuclear hormone receptor coactivator. J Biol Chem. PMID 10364196
- Chung U et al. (1996) The interaction between Ku antigen and REF1 protein mediates negative gene regulation by extracellular calcium. J Biol Chem. PMID 8621488
- Parsons JL et al. (2011) USP47 is a deubiquitylating enzyme that regulates base excision repair by controlling steady-state levels of DNA polymerase β. Mol Cell. PMID 21362556
- Strausfeld U et al. (1994) Activation of p34cdc2 protein kinase by microinjection of human cdc25C into mammalian cells. Requirement for prior phosphorylation of cdc25C by p34cdc2 on sites phosphorylated at mitosis. J Biol Chem. PMID 8119945
- Wechsler T et al. (2004) DNA-PKcs function regulated specifically by protein phosphatase 5. Proc Natl Acad Sci U S A. PMID 14734805
- Liu Z et al. (2007) CCDC98 targets BRCA1 to DNA damage sites. Nat Struct Mol Biol. PMID 17643121
- Yamane K et al. (1997) A DNA-topoisomerase-II-binding protein with eight repeating regions similar to DNA-repair enzymes and to a cell-cycle regulator. Eur J Biochem. PMID 9461304
- Xu M et al. (1994) Cyclin A/CDK2 binds directly to E2F-1 and inhibits the DNA-binding activity of E2F-1/DP-1 by phosphorylation. Mol Cel Biol. PMID 7969176
- Blackwell LJ et al. (1998) Nucleotide-promoted release of hMutSalpha from heteroduplex DNA is consistent with an ATP-dependent translocation mechanism. J Biol Chem. PMID 9822680
- Roos-Mattjus P et al. (2003) Phosphorylation of human Rad9 is required for genotoxin-activated checkpoint signaling. J Biol Chem. PMID 12709442
- Sharma S et al. (2005) Biochemical analysis of the DNA unwinding and strand annealing activities catalyzed by human RECQ1. J Biol Chem. PMID 15899892
- Guo A et al. (2000) The function of PML in p53-dependent apoptosis. Nat Cell Biol. PMID 11025664
- Zecevic A et al. (2009) WRN helicase promotes repair of DNA double-strand breaks caused by aberrant mismatch repair of chromium-DNA adducts. Cell Cycle. PMID 19652551
- Wang C et al. (2007) Regulation of E2F1 function by the nuclear corepressor KAP1. J Biol Chem. PMID 17704056
- Marini F et al. (2003) POLN, a nuclear PolA family DNA polymerase homologous to the DNA cross-link sensitivity protein Mus308. J Biol Chem. PMID 12794064
- Bochkareva E et al. (2001) Structure of the major single-stranded DNA-binding domain of replication protein A suggests a dynamic mechanism for DNA binding. EMBO J. PMID 11157767
- Kellermayer R (2006) The versatile RECQL4. Genet Med. PMID 16617241
- Wong RW et al. (2008) Cohesin subunit SMC1 associates with mitotic microtubules at the spindle pole. Proc Natl Acad Sci USA. PMID 18832153
- Matsumoto Y et al. (1998) Catalytic center of DNA polymerase beta for excision of deoxyribose phosphate groups. Biochemistry. PMID 9572863
- Vorechovský I et al. (1996) The ATM gene and susceptibility to breast cancer: analysis of 38 breast tumors reveals no evidence for mutation. Cancer Res. PMID 8665503
- Mochan TA et al. (2003) 53BP1 and NFBD1/MDC1-Nbs1 function in parallel interacting pathways activating ataxia-telangiectasia mutated (ATM) in response to DNA damage. Cancer Res. PMID 14695167
- Futreal PA et al. (1994) BRCA1 mutations in primary breast and ovarian carcinomas. Science. PMID 7939630
- Matsuoka S et al. (1998) Linkage of ATM to cell cycle regulation by the Chk2 protein kinase. Science. PMID 9836640
- Deffenbaugh AM et al. (2002) Characterization of common BRCA1 and BRCA2 variants. Genet Test. PMID 12215251
- Weisshart K et al. (2004) Coordinated regulation of replication protein A activities by its subunits p14 and p32. J Biol Chem. PMID 15205463
- Riches LC et al. (2008) Early events in the mammalian response to DNA double-strand breaks. Mutagenesis. PMID 18644834
- Timofeev O et al. (2010) Cdc25 phosphatases are required for timely assembly of CDK1-cyclin B at the G2/M transition. J Biol Chem. PMID 20360007
- Kito K et al. (1999) Identification of novel isoforms of human RAD52. Biochim Biophys Acta. PMID 10673031
- Ward IM et al. (2004) UV-induced ataxia-telangiectasia-mutated and Rad3-related (ATR) activation requires replication stress. J Biol Chem. PMID 14742437
- Ma Z et al. (2013) Knocking down SMC1A inhibits growth and leads to G2/M arrest in human glioma cells. Int J Clin Exp Pathol. PMID 23638217
- Erdile LF et al. (1990) The primary structure of the 32-kDa subunit of human replication protein A. J Biol Chem. PMID 2406247
- Ding H et al. (1999) Functional interactions between Sp1 or Sp3 and the helicase-like transcription factor mediate basal expression from the human plasminogen activator inhibitor-1 gene. J Biol Chem. PMID 10391891
- Marini F et al. (2006) DNA nucleotide excision repair-dependent signaling to checkpoint activation. Proc Natl Acad Sci U S A. PMID 17088560
- Doherty KM et al. (2005) RECQ1 helicase interacts with human mismatch repair factors that regulate genetic recombination. J Biol Chem. PMID 15886194
- Fu Z et al. (2008) Plk1-dependent phosphorylation of FoxM1 regulates a transcriptional programme required for mitotic progression. Nat Cell Biol. PMID 19160488
- Huen MS et al. (2007) RNF8 transduces the DNA-damage signal via histone ubiquitylation and checkpoint protein assembly. Cell. PMID 18001825
- Mordes DA et al. (2008) TopBP1 activates ATR through ATRIP and a PIKK regulatory domain. Genes Dev. PMID 18519640
- Su TT et al. (2001) DNA damage leads to a Cyclin A-dependent delay in metaphase-anaphase transition in the Drosophila gastrula. Curr Biol. PMID 11166174
- Debec A et al. (1992) Cyclin B is associated with centrosomes in Drosophila mitotic cells. Biol Cell. PMID 1393148
- Sedukhina A et al. (2012) [BRCA1 and DNA damage response]. Seikagaku. PMID 22991823
- Uto K et al. (2004) Chk1, but not Chk2, inhibits Cdc25 phosphatases by a novel common mechanism. EMBO J. PMID 15272308
- Robins P et al. (1994) Structural and functional homology between mammalian DNase IV and the 5'-nuclease domain of Escherichia coli DNA polymerase I. J Biol Chem. PMID 7961795
- Jeffers LJ et al. (2008) Distinct BRCT domains in Mcph1/Brit1 mediate ionizing radiation-induced focus formation and centrosomal localization. Oncogene. PMID 17599047
- Lane HA et al. (1996) Antibody microinjection reveals an essential role for human polo-like kinase 1 (Plk1) in the functional maturation of mitotic centrosomes. J Cell Biol. PMID 8991084
- Huang X et al. (2016) An atomic structure of the human 26S proteasome. Nat Struct Mol Biol. PMID 27428775
- Shaffer AL et al. (2000) BCL-6 represses genes that function in lymphocyte differentiation, inflammation, and cell cycle control. Immunity. PMID 10981963
- Graser S et al. (2007) Cep164, a novel centriole appendage protein required for primary cilium formation. J Cell Biol. PMID 17954613
- Ho GP et al. (2006) Phosphorylation of FANCD2 on two novel sites is required for mitomycin C resistance. Mol Cell Biol. PMID 16943440
- Yin J et al. (2004) RECQL4, mutated in the Rothmund-Thomson and RAPADILINO syndromes, interacts with ubiquitin ligases UBR1 and UBR2 of the N-end rule pathway. Hum Mol Genet. PMID 15317757
- Trujillo KM et al. (1998) Nuclease activities in a complex of human recombination and DNA repair factors Rad50, Mre11, and p95. J Biol Chem. PMID 9705271
- Guo R et al. (2010) E2F1 localizes to sites of UV-induced DNA damage to enhance nucleotide excision repair. J Biol Chem. PMID 20413589
- Marathi UK et al. (1998) RAD1, a human structural homolog of the Schizosaccharomyces pombe RAD1 cell cycle checkpoint gene. Genomics. PMID 9828139
- Zou L et al. (2003) Sensing DNA damage through ATRIP recognition of RPA-ssDNA complexes. Science. PMID 12791985
- Perry JJ et al. (2006) WRN exonuclease structure and molecular mechanism imply an editingrole in DNA end processing. Nat Struct Mol Biol. PMID 16622405
- Lieberman HB et al. (1996) A human homolog of the Schizosaccharomyces pombe rad9+ checkpoint control gene. Proc Natl Acad Sci U S A. PMID 8943031
- Gregson HC et al. (2002) Localization of human SMC1 protein at kinetochores. Chromosome Res. PMID 12199140
- Franchitto A et al. (2002) Bloom's syndrome protein is required for correct relocalization of RAD50/MRE11/NBS1 complex after replication fork arrest. J Cell Biol. PMID 11916980
- Li J et al. (2006) DSS1 is required for the stability of BRCA2. Oncogene. PMID 16205630
- Infantino V et al. (2011) Identification of a novel Sp1 splice variant as a strong transcriptional activator. Biochem Biophys Res Commun. PMID 21798247
- Rotman G et al. (1998) ATM: from gene to function. Hum Mol Genet. PMID 9735376
- Savitsky K et al. (1995) The complete sequence of the coding region of the ATM gene reveals similarity to cell cycle regulators in different species. Hum Mol Genet. PMID 8589678
- Musio A et al. (2005) SMC1 involvement in fragile site expression. Hum Mol Genet. PMID 15640246
- Goodhead DT (1994) Initial events in the cellular effects of ionizing radiations: clustered damage in DNA. Int J Radiat Biol. PMID 7905912
- Lou Z et al. (2003) MDC1 is coupled to activated CHK2 in mammalian DNA damage response pathways. Nature. PMID 12607004
- Myers JS et al. (2007) Cyclin-dependent kinase 2 dependent phosphorylation of ATRIP regulates the G2-M checkpoint response to DNA damage. Cancer Res. PMID 17638878
- Warmerdam DO et al. (2010) Dealing with DNA damage: relationships between checkpoint and repair pathways. Mutat Res. PMID 20006736
- Muris DF et al. (1994) Cloning of human and mouse genes homologous to RAD52, a yeast gene involved in DNA repair and recombination. Mutat Res. PMID 7526206
- Ramachandran V et al. (2007) Cyclin A degradation employs preferentially used lysines and a cyclin box function other than Cdk1 binding. Cell Cycle. PMID 17314514
- McMahon LW et al. (1999) Human alpha spectrin II and the Fanconi anemia proteins FANCA and FANCC interact to form a nuclear complex. J Biol Chem. PMID 10551855
- Ramamoorthy M et al. (2012) RECQL5 cooperates with Topoisomerase II alpha in DNA decatenation and cell cycle progression. Nucleic Acids Res. PMID 22013166
- Kaufmann WK (1995) Cell cycle checkpoints and DNA repair preserve the stability of the human genome. Cancer Metastasis Rev. PMID 7606819
- Singleton MR et al. (2002) Structure of the single-strand annealing domain of human RAD52 protein. Proc Natl Acad Sci U S A. PMID 12370410
- Stewart GS et al. (2003) MDC1 is a mediator of the mammalian DNA damage checkpoint. Nature. PMID 12607005
- Trenz K et al. (2008) Plx1 is required for chromosomal DNA replication under stressful conditions. EMBO J. PMID 18309293
- Medema RH et al. (2012) Checkpoint control and cancer. Oncogene. PMID 21963855
- Montes de Oca R et al. (2005) Regulated interaction of the Fanconi anemia protein, FANCD2, with chromatin. Blood. PMID 15454491
- Yusufzai T et al. (2008) HARP is an ATP-driven annealing helicase. Science. PMID 18974355
- Toueille M et al. (2004) The human Rad9/Rad1/Hus1 damage sensor clamp interacts with DNA polymerase beta and increases its DNA substrate utilisation efficiency: implications for DNA repair. Nucleic Acids Res. PMID 15314187
- Luo H et al. (2008) Regulation of intra-S phase checkpoint by ionizing radiation (IR)-dependent and IR-independent phosphorylation of SMC3. J Biol Chem. PMID 18442975
- An H et al. (2011) LZAP inhibits p38 MAPK (p38) phosphorylation and activity by facilitating p38 association with the wild-type p53 induced phosphatase 1 (WIP1). PLoS One. PMID 21283629
- Alpi AF et al. (2008) Mechanistic insight into site-restricted monoubiquitination of FANCD2 by Ube2t, FANCL, and FANCI. Mol Cell. PMID 19111657
- Bessho T et al. (2000) Human DNA damage checkpoint protein hRAD9 is a 3' to 5' exonuclease. J Biol Chem. PMID 10713044
- Ji JY et al. (2004) Both cyclin B levels and DNA-replication checkpoint control the early embryonic mitoses in Drosophila. Development. PMID 14681192
- Nakamura A et al. (2010) Mitotic phosphorylation of Aki1 at Ser208 by cyclin B1-Cdk1 complex. Biochem Biophys Res Commun. PMID 20171170
- Eichinger CS et al. (2011) 9-1-1: PCNA's specialized cousin. Trends Biochem Sci. PMID 21978893
- Zhao LY et al. (2004) Negative regulation of p53 functions by Daxx and the involvement of MDM2. J Biol Chem. PMID 15364927
- Jang YJ et al. (2002) Phosphorylation of threonine 210 and the role of serine 137 in the regulation of mammalian polo-like kinase. J Biol Chem. PMID 12207013
- Soubeyrand S et al. (2003) Threonines 2638/2647 in DNA-PK are essential for cellular resistance to ionizing radiation. Cancer Res. PMID 12649176
- Friedman JR et al. (1996) KAP-1, a novel corepressor for the highly conserved KRAB repression domain. Genes Dev. PMID 8769649
- Hussain S et al. (2004) Direct interaction of FANCD2 with BRCA2 in DNA damage response pathways. Hum Mol Genet. PMID 15115758
- Huang J et al. (1999) The disappearance of cyclin B at the end of mitosis is regulated spatially in Drosophila cells. EMBO J. PMID 10205172
- Lee JH et al. (2007) Activation and regulation of ATM kinase activity in response to DNA double-strand breaks. Oncogene. PMID 18066086
- Lu X et al. (2005) PPM1D dephosphorylates Chk1 and p53 and abrogates cell cycle checkpoints. Genes Dev. PMID 15870257
- Lancaster JM et al. (1996) BRCA2 mutations in primary breast and ovarian cancers. Nat Genet. PMID 8640235
- Allalunis-Turner J et al. (1997) Intact G2-phase checkpoint in cells of a human cell line lacking DNA-dependent protein kinase activity. Radiat Res. PMID 9052673
- Lee DH et al. (2010) A PP4 phosphatase complex dephosphorylates RPA2 to facilitate DNA repair via homologous recombination. Nat Struct Mol Biol. PMID 20154705
- Zeng W et al. (2009) Key role of Ubc5 and lysine-63 polyubiquitination in viral activation of IRF3. Mol Cell. PMID 19854139
- White DE et al. (2006) KAP1, a novel substrate for PIKK family members, colocalizes with numerous damage response factors at DNA lesions. Cancer Res. PMID 17178852
- Ohashi A et al. (2005) Fanconi anemia complementation group D2 (FANCD2) functions independently of BRCA2- and RAD51-associated homologous recombination in response to DNA damage. J Biol Chem. PMID 15671039
- Ma Y et al. (2004) A biochemically defined system for mammalian nonhomologous DNA end joining. Mol Cell. PMID 15574326
- Buisson R et al. (2014) Breast cancer proteins PALB2 and BRCA2 stimulate polymerase η in recombination-associated DNA synthesis at blocked replication forks. Cell Rep. PMID 24485656
- Mordes DA et al. (2008) Activation of ATR and related PIKKs. Cell Cycle. PMID 18769153
- Savitsky K et al. (1995) A single ataxia telangiectasia gene with a product similar to PI-3 kinase. Science. PMID 7792600
- Phan RT et al. (2004) The BCL6 proto-oncogene suppresses p53 expression in germinal-centre B cells. Nature. PMID 15577913
- Deng L et al. (2000) Activation of the IkappaB kinase complex by TRAF6 requires a dimeric ubiquitin-conjugating enzyme complex and a unique polyubiquitin chain. Cell. PMID 11057907
- Hanai R et al. (1996) Human TOP3: a single-copy gene encoding DNA topoisomerase III. Proc Natl Acad Sci U S A. PMID 8622991
- Besche HC et al. (2014) Autoubiquitination of the 26S proteasome on Rpn13 regulates breakdown of ubiquitin conjugates. EMBO J. PMID 24811749
- Solyom S et al. (2012) Breast cancer-associated Abraxas mutation disrupts nuclear localization and DNA damage response functions. Sci Transl Med. PMID 22357538
- Doré AS et al. (2009) Crystal structure of the rad9-rad1-hus1 DNA damage checkpoint complex--implications for clamp loading and regulation. Mol Cell. PMID 19446481
- Yang S et al. (2002) PML-dependent apoptosis after DNA damage is regulated by the checkpoint kinase hCds1/Chk2. Nat Cell Biol. PMID 12402044
- Kim MS et al. (2008) Absence of somatic mutation of a tumor suppressor gene eukaryotic translation elongation factor 1, epsilon-1 (EEF1E1), in common human cancers. APMIS. PMID 19024604
- Binz SK et al. (2004) Replication protein A phosphorylation and the cellular response to DNA damage. DNA Repair (Amst). PMID 15279788
- Dou H et al. (2010) Regulation of DNA repair through deSUMOylation and SUMOylation of replication protein A complex. Mol Cell. PMID 20705237
- Takaya J et al. (2013) Protein interaction and cellular localization of human CDC45. J Biochem. PMID 23364835
- Zhang L et al. (2009) Efficient activation of p53 pathway in A549 cells exposed to L2, a novel compound targeting p53-MDM2 interaction. Anticancer Drugs. PMID 19579266
- Post S et al. (2001) Phosphorylation of serines 635 and 645 of human Rad17 is cell cycle regulated and is required for G(1)/S checkpoint activation in response to DNA damage. Proc Natl Acad Sci U S A. PMID 11687627
- Bouligand J et al. (2010) Familial glucocorticoid receptor haploinsufficiency by non-sense mediated mRNA decay, adrenal hyperplasia and apparent mineralocorticoid excess. PLoS One. PMID 21042587
- Cao Z et al. (1996) TRAF6 is a signal transducer for interleukin-1. Nature. PMID 8837778
- Sar F et al. (2004) Human claspin is a ring-shaped DNA-binding protein with high affinity to branched DNA structures. J Biol Chem. PMID 15226314
- Brzovic PS et al. (2001) Structure of a BRCA1-BARD1 heterodimeric RING-RING complex. Nat Struct Biol. PMID 11573085
- Feki A et al. (2005) BARD1 induces apoptosis by catalysing phosphorylation of p53 by DNA-damage response kinase. Oncogene. PMID 15782130
- Ye H et al. (2002) Distinct molecular mechanism for initiating TRAF6 signalling. Nature. PMID 12140561
- Tsao CC et al. (2004) Interaction between human MCM7 and Rad17 proteins is required for replication checkpoint signaling. EMBO J. PMID 15538388
- Xu X et al. (2004) Microcephalin is a DNA damage response protein involved in regulation of CHK1 and BRCA1. JBC. PMID 15220350
- Wang B et al. (2009) NBA1, a new player in the Brca1 A complex, is required for DNA damage resistance and checkpoint control. Genes Dev. PMID 19261749
- Lupardus PJ et al. (2006) Phosphorylation of Xenopus Rad1 and Hus1 defines a readout for ATR activation that is independent of Claspin and the Rad9 carboxy terminus. Mol Biol Cell. PMID 16436514
- Sy SM et al. (2009) PALB2 regulates recombinational repair through chromatin association and oligomerization. J Biol Chem. PMID 19423707
- Takata K et al. (2006) Human DNA polymerase N (POLN) is a low fidelity enzyme capable of error-free bypass of 5S-thymine glycol. J Biol Chem. PMID 16787914
- Schmidt U et al. (2008) Characterization of the interaction between the human DNA topoisomerase IIbeta-binding protein 1 (TopBP1) and the cell division cycle 45 (Cdc45) protein. Biochem J. PMID 17887956